One subsystem of EMBL GEMs Siphonobacter aquaeclarae DSM 21668, a genome-scale metabolic model of Siphonobacter aquaeclarae DSM 21668: 4 reactions and 5 genes.
The model file names no subsystems; reactions are grouped by the subsystem or pathway that their identifiers have in BiGG, VMH, KEGG or MetaCyc, so a group may be only a fragment of its pathway.

1. Deoxycytidine kinase, EC 2.7.1.145, 2.7.1.213, 2.7.1.74
   ATP + Deoxycytidine → ADP + DCMP + H+  (cytosol)
   Genes: WP_093203899.1

2. Phosphoribosylformylglycinamidine synthase, EC 6.3.5.3
   ATP + N2-Formyl-N1-(5-phospho-D-ribosyl)glycinamide + L-Glutamine + H2O → ADP + 2-(Formamido)-N1-(5-phospho-D-ribosyl)acetamidine + L-Glutamate + 2 H+ + Phosphate  (cytosol)
   Genes: WP_093199235.1 and WP_093204867.1 and WP_093208236.1

3. Phosphoribosylaminoimidazole synthetase, EC 6.3.3.1
   ATP + 2-(Formamido)-N1-(5-phospho-D-ribosyl)acetamidine → ADP + 5-amino-1-(5-phospho-D-ribosyl)imidazole + H+ + Phosphate  (cytosol)
   Genes: WP_093207885.1

4. Uricase, EC 1.7.3.3
   2 H2O + O2 + Urate → Allantoin + CO2 + Hydrogen peroxide  (cytosol)

Subsystem: Nucleotides and nucleic acids